Ribosome - Bordetella bronchiseptica S798
KEGG pathway bbx03010
Organism: Bordetella bronchiseptica S798 (Prokaryotes > Bacteria > Betaproteobacteria > Bordetella)
The steps and any description are KEGG's general ones. This genome's genes are matched to them by orthology.
Class: Genetic Information Processing > Translation

[Genes]
rplA (BBS798_0011): large subunit ribosomal protein L1 [K02863]
rplJ (BBS798_0012): large subunit ribosomal protein L10 [K02864]
rplK (BBS798_0010): large subunit ribosomal protein L11 [K02867]
rplM (BBS798_4134): large subunit ribosomal protein L13 [K02871]
rplN (BBS798_0041): large subunit ribosomal protein L14 [K02874]
rplO (BBS798_0050): large subunit ribosomal protein L15 [K02876]
rplP (BBS798_0036): large subunit ribosomal protein L16 [K02878]
rplQ (BBS798_0058): large subunit ribosomal protein L17 [K02879]
rplR (BBS798_0047): large subunit ribosomal protein L18 [K02881]
rplS (BBS798_3275): large subunit ribosomal protein L19 [K02884]
rplB (BBS798_0032): large subunit ribosomal protein L2 [K02886]
rplT (BBS798_1939): large subunit ribosomal protein L20 [K02887]
rplU (BBS798_0309): large subunit ribosomal protein L21 [K02888]
rplV (BBS798_0034): large subunit ribosomal protein L22 [K02890]
rplW (BBS798_0031): large subunit ribosomal protein L23 [K02892]
rplX (BBS798_0042): large subunit ribosomal protein L24 [K02895]
rplY (BBS798_0875): large subunit ribosomal protein L25 [K02897]
rpmA (BBS798_0308): large subunit ribosomal protein L27 [K02899]
rpmB (BBS798_3203): large subunit ribosomal protein L28 [K02902]
rpmC (BBS798_0037): large subunit ribosomal protein L29 [K02904]
rplC (BBS798_0029): large subunit ribosomal protein L3 [K02906]
rpmD (BBS798_0049): large subunit ribosomal protein L30 [K02907]
rpmE2 (BBS798_3093): large subunit ribosomal protein L31 [K02909]
rpmF (BBS798_3540): large subunit ribosomal protein L32 [K02911]
rpmG (BBS798_3204): large subunit ribosomal protein L33 [K02913]
rpmH (BBS798_4769): large subunit ribosomal protein L34 [K02914]
rpmI (BBS798_1938): large subunit ribosomal protein L35 [K02916]
rpmJ (BBS798_0053): large subunit ribosomal protein L36 [K02919]
rplD (BBS798_0030): large subunit ribosomal protein L4 [K02926]
rplE (BBS798_0043): large subunit ribosomal protein L5 [K02931]
rplF (BBS798_0046): large subunit ribosomal protein L6 [K02933]
rplL (BBS798_0013): large subunit ribosomal protein L7/L12 [K02935]
rplI (BBS798_1818): large subunit ribosomal protein L9 [K02939]
rpsA (BBS798_3299): small subunit ribosomal protein S1 [K02945]
rpsJ (BBS798_0028): small subunit ribosomal protein S10 [K02946]
rpsK (BBS798_0055): small subunit ribosomal protein S11 [K02948]
rpsL (BBS798_0024): small subunit ribosomal protein S12 [K02950]
rpsM (BBS798_0054): small subunit ribosomal protein S13 [K02952]
rpsN (BBS798_0044): small subunit ribosomal protein S14 [K02954]
rpsO (BBS798_3662): small subunit ribosomal protein S15 [K02956]
rpsP (BBS798_3020): small subunit ribosomal protein S16 [K02959]
rpsQ (BBS798_0038): small subunit ribosomal protein S17 [K02961]
rpsR (BBS798_1817): small subunit ribosomal protein S18 [K02963]
rpsS (BBS798_0033): small subunit ribosomal protein S19 [K02965]
rpsB (BBS798_2435): small subunit ribosomal protein S2 [K02967]
rpsT (BBS798_1902): small subunit ribosomal protein S20 [K02968]
rpsU (BBS798_2995): small subunit ribosomal protein S21 [K02970]
rpsC (BBS798_0035): small subunit ribosomal protein S3 [K02982]
rpsD (BBS798_0056): small subunit ribosomal protein S4 [K02986]
rpsE (BBS798_0048): small subunit ribosomal protein S5 [K02988]
rpsF (BBS798_1815): small subunit ribosomal protein S6 [K02990]
rpsG (BBS798_0025): small subunit ribosomal protein S7 [K02992]
rpsH (BBS798_0045): small subunit ribosomal protein S8 [K02994]
rpsI (BBS798_4133): small subunit ribosomal protein S9 [K02996]
